One subsystem of EMBL GEMs Luteibacter rhizovicinus DSM 16549, a genome-scale metabolic model of Luteibacter rhizovicinus DSM 16549: 4 reactions and 3 genes.
The model file names no subsystems; reactions are grouped by the subsystem or pathway that their identifiers have in BiGG, VMH, KEGG or MetaCyc, so a group may be only a fragment of its pathway.

1. Galactose 1 phosphate uridylyltransferase, EC 2.7.7.64
   Alpha-D-Galactose 1-phosphate + H+ + UTP ⇌ Diphosphate + UDPgalactose  (cytosol)
   Genes: WP_046967428.1

2. Raffinose galactohydrolase, EC 3.2.1.22
   H2O + Raffinose → D-Galactose + Sucrose  (cytosol)
   Genes: WP_046965933.1

3. Beta-glucuronidase (tryptophanyl)
   H2O + Tryptophanyl-beta-D-glucuronide → D-Glucuronate + H+ + L-Tryptophan  (cytosol)
   Genes: WP_078023212.1

4. Glucuronosyltransferase (tryptophanyl)
   L-Tryptophan + UDP-D-glucuronate ⇌ UDP + Tryptophanyl-beta-D-glucuronide  (cytosol)

Genes: WP_046967428.1, WP_078023212.1, WP_046965933.1

Subsystem: Galactose metabolism